A KEGG organism pathway
Organism: Hymenobacter aerilatus (Prokaryotes > Bacteria > Bacteroidota > Hymenobacter)
The steps and any description are KEGG's general ones. This genome's genes are matched to them by orthology.

[Reactions]
- 4-Fumarylacetoacetate => Fumarate + Acetoacetate. Acetoacetate + Fumarate <=> 4-Fumarylacetoacetate + H2O (R01364, EC 3.7.1.2). Catalysed by fumarylacetoacetase: MUN82_08445.
- Acrylamide => Acrylic acid. Acrylic acid + Ammonia <=> Acrylamide + H2O (R05551, EC 3.5.1.4). Catalysed by amidase: MUN82_10635.
- 2-Phenylacetamide => Phenylacetic acid. 2-Phenylacetamide + H2O <=> Phenylacetic acid + Ammonia (R02540, EC 3.5.1.4). Catalysed by amidase: MUN82_10635.

The pathway described above: Styrene degradation - Hymenobacter aerilatus
KEGG pathway haei00643
Class: Metabolism > Xenobiotics biodegradation and metabolism
